One subsystem of EMBL GEMs Streptococcus minor DSM 17118, a genome-scale metabolic model of Streptococcus minor DSM 17118: 7 reactions and 3 genes.
The model file names no subsystems; reactions are grouped by the subsystem or pathway that their identifiers have in BiGG, VMH, KEGG or MetaCyc, so a group may be only a fragment of its pathway.

reaction | equation | compartment | EC | gene rule | PMID
Deoxycytidine kinase | ATP + Deoxycytidine → ADP + DCMP + H+ | cytosol | 2.7.1.145, 2.7.1.213, 2.7.1.74 | WP_026183296.1 | -
NAD kinase  GTP | GTP + Nicotinamide adenine dinucleotide → GDP + H+ + Nicotinamide adenine dinucleotide phosphate | cytosol | 2.7.1.23 | WP_018167411.1 | -
NAD kinase  dATP | DATP + Nicotinamide adenine dinucleotide → DADP + H+ + Nicotinamide adenine dinucleotide phosphate | cytosol | 2.7.1.23 | WP_018167411.1 | -
NAD kinase  dGTP | DGTP + Nicotinamide adenine dinucleotide → DGDP + H+ + Nicotinamide adenine dinucleotide phosphate | cytosol | 2.7.1.23 | WP_018167411.1 | -
NAD kinase  dCTP | DCTP + Nicotinamide adenine dinucleotide → DCDP + H+ + Nicotinamide adenine dinucleotide phosphate | cytosol | 2.7.1.23 | WP_018167411.1 | -
NAD kinase  dTTP | DTTP + Nicotinamide adenine dinucleotide → DTDP + H+ + Nicotinamide adenine dinucleotide phosphate | cytosol | 2.7.1.23 | WP_018167411.1 | -
Phosphoribosylaminoimidazole synthetase | ATP + 2-(Formamido)-N1-(5-phospho-D-ribosyl)acetamidine → ADP + 5-amino-1-(5-phospho-D-ribosyl)imidazole + H+ + Phosphate | cytosol | 6.3.3.1 | WP_018166177.1 | -

Genes: WP_026183296.1, WP_018167411.1, WP_018166177.1

Subsystem: Nucleotides and nucleic acids